UMP biosynthesis via de novo pathway in Antrihabitans stalactiti

Class: Pyrimidine metabolism. Proteins placed by automatic annotation (unreviewed entries).

Sub-pathway: (S)-dihydroorotate from bicarbonate
Step 1 of 3: carbamoyl-phosphate synthase (glutamine-hydrolyzing) (EC 6.3.5.5); glutaminase (EC 3.5.1.2). Genes: carA (FGL95_00815, A0A848K7K1)
  hydrogencarbonate + L-glutamine + 2 ATP + H2O = carbamoyl phosphate + L-glutamate + 2 ADP + phosphate + 2 H(+) [RHEA:18633]
  L-glutamine + H2O = L-glutamate + NH4(+) [RHEA:15889]
Step 1 of 3: carbamoyl-phosphate synthase (glutamine-hydrolyzing) (EC 6.3.5.5); carbamoyl-phosphate synthase (ammonia) (EC 6.3.4.16). Genes: carB (FGL95_00810, A0A848K331)
  hydrogencarbonate + L-glutamine + 2 ATP + H2O = carbamoyl phosphate + L-glutamate + 2 ADP + phosphate + 2 H(+) [RHEA:18633]
  hydrogencarbonate + NH4(+) + 2 ATP = carbamoyl phosphate + 2 ADP + phosphate + 2 H(+) [RHEA:18029]
Step 2 of 3: aspartate carbamoyltransferase (EC 2.1.3.2). Genes: pyrB (FGL95_00830, A0A848K5A7)
  carbamoyl phosphate + L-aspartate = N-carbamoyl-L-aspartate + phosphate + H(+) [RHEA:20013]
Step 3 of 3: dihydroorotase (EC 3.5.2.3). Genes: pyrC (FGL95_00825, A0A848K859)
  (S)-dihydroorotate + H2O = N-carbamoyl-L-aspartate + H(+) [RHEA:24296]

Sub-pathway: orotate from (S)-dihydroorotate (quinone route)
Step 1 of 1: dihydroorotate dehydrogenase (quinone) (EC 1.3.5.2). Genes: pyrD (FGL95_26860, A0A848KSX3)
  (S)-dihydroorotate + a quinone = orotate + a quinol [RHEA:30187]

Sub-pathway: UMP from orotate
Step 1 of 2: orotate phosphoribosyltransferase (EC 2.4.2.10). Genes: pyrE (FGL95_29385, A0A848KRE9)
  orotidine 5'-phosphate + diphosphate = orotate + 5-phospho-alpha-D-ribose 1-diphosphate [RHEA:10380]
Step 2 of 2: orotidine-5'-phosphate decarboxylase (EC 4.1.1.23). Genes: pyrF (FGL95_00805, A0A848K8G0)
  orotidine 5'-phosphate + H(+) = UMP + CO2 [RHEA:11596]
